Gut microbiome atlas model msp_1728: Peptidoglycan biosynthesis
Organism: unclassified Sutterellaceae (metagenomic species pangenome msp_1728)
7 reactions.
The model file names no subsystems; reactions are grouped by the subsystem or pathway that their identifiers have in BiGG, VMH, KEGG or MetaCyc, so a group may be only a fragment of its pathway.

1. UDP-N-acetylmuramoyl-L-alanyl-D-glutamyl-L-lysine:alanyl-D-alanine, EC 6.3.2.10
   ATP + Ala-Ala + UDP-N-acetylmuramoyl-L-alanyl-D-glutamyl-L-lysine -> ADP + Phosphate + H+ + UDP-N-acetylmuramoyl-L-alanyl-D-glutamyl-L-lysyl-D-alanyl-D-alanine  (cytosol)

2. UDP-N-acetylmuramoyl-L-alanyl-D-glutamyl-L-lysine:alanyl-D-alanine, EC 6.3.2.10
   ATP + Ala-Ala + UDP-N-acetylmuramoyl-L-alanyl-gamma-D-glutamyl-L-lysine -> ADP + Phosphate + H+ + UDPMurAc(oyl-L-Ala-D-gamma-Glu-L-Lys-D-Ala-D-Ala)  (cytosol)

3. UDPMurAc(oyl-L-Ala-D-gamma-Glu-L-Lys-D-Ala-D-Ala):undecaprenyl-, EC 2.7.8.13
   Undecaprenylphosphate + UDPMurAc(oyl-L-Ala-D-gamma-Glu-L-Lys-D-Ala-D-Ala) <-> UMP + MurAc(oyl-L-Ala-D-gamma-Glu-L-Lys-D-Ala-D-Ala)-diphospho- undecaprenol  (cytosol)

4. UDPMurAc(oyl-L-Ala-D-gamma-Glu-L-Lys-D-Ala-D-Ala):undecaprenyl-, EC 2.7.8.13
   Undecaprenylphosphate + UDP-N-acetylmuramoyl-L-alanyl-D-glutamyl-6-carboxy-L-lysyl-D-alanyl- D-alanine <-> UMP + Undecaprenyl-diphospho-N-acetylmuramoyl-L-alanyl-D-glutamyl-meso-2-6-diaminopimeloyl-D-alanyl-D-alanine  (cytosol)

5. UDP-N-acetylglucosamine-N-acetylmuramyl-(pentapeptide)pyrophosphoryl-undecaprenol N-acetylglucosamine transferase, EC 2.4.1.227
   UDP-N-acetylglucosamine + Undecaprenyl-diphospho-N-acetylmuramoyl-L-alanyl-D-glutamyl-meso-2-6-diaminopimeloyl-D-alanyl-D-alanine <-> UDP + Undecaprenyl-diphospho-N-acetylmuramoyl--N-acetylglucosamine-L-ala-D-glu-meso-2-6-diaminopimeloyl-D-ala-D-ala  (cytosol)

6. Undecaprenyl-diphospho-N-acetylmuramoyl-(N-acetylglucosamine)-, EC 6.3.1.2
   ATP + NH3 + Undecaprenyl-diphospho-N-acetylmuramoyl-(N-acetylglucosamine)-L-alanyl-gamma-D-glutamyl-L-lysyl-D-alanyl-D-alanine -> ADP + Phosphate + H+ + Undecaprenyl-diphospho-N-acetylmuramoyl-(N-acetylglucosamine)-L-alanyl-D-isoglutaminyl-L-lysyl-D-alanyl-D-alanine  (cytosol)

7. Undecaprenyl-diphosphate phosphohydrolase, EC 3.6.1.27
   H2O + Bactoprenyl diphosphate -> Phosphate + H+ + Undecaprenylphosphate  (cytosol)